Amino acid metabolism > aspartate group amino acid biosynthesis > aspartate-derived amino acids > isoleucine > methionine gamma-lyase
Physcomitrium patens, MapMan bin assignment (MapMan store resource 542)

Identifier: 4.2.2.8.2
Parent bin: Amino acid metabolism > aspartate group amino acid biosynthesis > aspartate-derived amino acids > isoleucine

Genes assigned to this bin (3):
- pp3c13_23730v3.1
- pp3c3_14200v3.1
- pp3c7_23100v3.1
